A KEGG organism pathway
Organism: Staphylothermus hellenicus (Prokaryotes > Archaea > Thermoproteota > Staphylothermus)
Genes are placed on KEGG's reference pathway by orthology. The organism may not use every step.

[Genes]
* Shell_1385: hypothetical protein [K07342]
* Shell_0596: Oligosaccharyl transferase STT3 subunit [K07151; EC 2.4.99.18]
* Shell_0074: AAA family ATPase, CDC48 subfamily [K13525]
* Shell_1344: AAA family ATPase, CDC48 subfamily [K13525]
* Shell_0344: heat shock protein Hsp20 [K13993]
* Shell_1171: hypothetical protein [K13993]
* Shell_0148: translation initiation factor 2, alpha subunit [K03237]

This pathway is Protein processing in endoplasmic reticulum - Staphylothermus hellenicus.
KEGG pathway shc04141
Class: Genetic Information Processing > Folding, sorting and degradation
